One subsystem of EMBL GEMs Thermogemmatispora carboxidivorans PM5, a genome-scale metabolic model of Thermogemmatispora carboxidivorans PM5: 86 reactions and 50 genes.
The model file names no subsystems; reactions are grouped by the subsystem or pathway that their identifiers have in BiGG, VMH, KEGG or MetaCyc, so a group may be only a fragment of its pathway.

reaction | equation | compartment | EC | gene rule | PMID
1,2 diacylglycerol transport via flipping (periplasm to cytoplasm, n-C12:0) | 1,2-Diacyl-sn-glycerol (didodecanoyl, n-C12:0) [periplasm] -> 1,2-Diacyl-sn-glycerol (didodecanoyl, n-C12:0) [cytosol] | several | - | - | -
1,2 diacylglycerol transport via flipping (periplasm to cytoplasm, n-C14:1) | 1,2-Diacyl-sn-glycerol (ditetradec-7-enoyl, n-C14:1) [periplasm] -> 1,2-Diacyl-sn-glycerol (ditetradec-7-enoyl, n-C14:1) [cytosol] | several | - | - | -
1,2 diacylglycerol transport via flipping (periplasm to cytoplasm, n-C18:1) | 1,2-Diacyl-sn-glycerol (dioctadec-11-enoyl, n-C18:1) [periplasm] -> 1,2-Diacyl-sn-glycerol (dioctadec-11-enoyl, n-C18:1) [cytosol] | several | - | - | -
2-Acyl-sn-glycero-3-phosphoethanolamine (n-C14:0) transporter via facilitated diffusion (periplasm) | 2-Acyl-sn-glycero-3-phosphoethanolamine (n-C14:0) [periplasm] -> 2-Acyl-sn-glycero-3-phosphoethanolamine (n-C14:0) [cytosol] | several | - | - | -
2-Acyl-sn-glycero-3-phosphoethanolamine (n-C14:1) transporter via facilitated diffusion (periplasm) | 2-Acyl-sn-glycero-3-phosphoethanolamine (n-C14:1) [periplasm] -> 2-Acyl-sn-glycero-3-phosphoethanolamine (n-C14:1) [cytosol] | several | - | - | -
2-Acyl-sn-glycero-3-phosphoethanolamine (n-C16:0) transporter via facilitated diffusion (periplasm) | 2-Acyl-sn-glycero-3-phosphoethanolamine (n-C16:0) [periplasm] -> 2-Acyl-sn-glycero-3-phosphoethanolamine (n-C16:0) [cytosol] | several | - | - | -
2-Acyl-sn-glycero-3-phosphoethanolamine (n-C16:1) transporter via facilitated diffusion (periplasm) | 2-Acyl-sn-glycero-3-phosphoethanolamine (n-C16:1) [periplasm] -> 2-Acyl-sn-glycero-3-phosphoethanolamine (n-C16:1) [cytosol] | several | - | - | -
2-Acyl-sn-glycero-3-phosphoethanolamine (n-C18:0) transporter via facilitated diffusion (periplasm) | 2-Acyl-sn-glycero-3-phosphoethanolamine (n-C18:0) [periplasm] -> 2-Acyl-sn-glycero-3-phosphoethanolamine (n-C18:0) [cytosol] | several | - | - | -
2-Acyl-sn-glycero-3-phosphoethanolamine (n-C18:1) transporter via facilitated diffusion (periplasm) | 2-Acyl-sn-glycero-3-phosphoethanolamine (n-C18:1) [periplasm] -> 2-Acyl-sn-glycero-3-phosphoethanolamine (n-C18:1) [cytosol] | several | - | - | -
2-Acyl-sn-glycero-3-phosphoglycerol (n-C12:0) transporter via facilitated diffusion (periplasm) | 2-Acyl-sn-glycero-3-phosphoglycerol (n-C12:0) [periplasm] -> 2-Acyl-sn-glycero-3-phosphoglycerol (n-C12:0) [cytosol] | several | - | - | -
2-Acyl-sn-glycero-3-phosphoglycerol (n-C14:0) transporter via facilitated diffusion (periplasm) | 2-Acyl-sn-glycero-3-phosphoglycerol (n-C14:0) [periplasm] -> 2-Acyl-sn-glycero-3-phosphoglycerol (n-C14:0) [cytosol] | several | - | - | -
2-Acyl-sn-glycero-3-phosphoglycerol (n-C14:1) transporter via facilitated diffusion (periplasm) | 2-Acyl-sn-glycero-3-phosphoglycerol (n-C14:1) [periplasm] -> 2-Acyl-sn-glycero-3-phosphoglycerol (n-C14:1) [cytosol] | several | - | - | -
2-Acyl-sn-glycero-3-phosphoglycerol (n-C16:0) transporter via facilitated diffusion (periplasm) | 2-Acyl-sn-glycero-3-phosphoglycerol (n-C16:0) [periplasm] -> 2-Acyl-sn-glycero-3-phosphoglycerol (n-C16:0) [cytosol] | several | - | - | -
2-Acyl-sn-glycero-3-phosphoglycerol (n-C16:1) transporter via facilitated diffusion (periplasm) | 2-Acyl-sn-glycero-3-phosphoglycerol (n-C16:1) [periplasm] -> 2-Acyl-sn-glycero-3-phosphoglycerol (n-C16:1) [cytosol] | several | - | - | -
2-Acyl-sn-glycero-3-phosphoglycerol (n-C18:0) transporter via facilitated diffusion (periplasm) | 2-Acyl-sn-glycero-3-phosphoglycerol (n-C18:0) [periplasm] -> 2-Acyl-sn-glycero-3-phosphoglycerol (n-C18:0) [cytosol] | several | - | - | -
2DHGLCNkt tpp | H+ [periplasm] + 2-Dehydro-D-gluconate [periplasm] -> H+ [cytosol] + 2-Dehydro-D-gluconate [cytosol] | several | - | - | -
3,4DHBZ1t LPAREN pp RPAREN | H+ [periplasm] + 3,4-Dihydroxybenzoate [periplasm] <-> H+ [cytosol] + 3,4-Dihydroxybenzoate [cytosol] | several | - | WP_052888996.1 | -
4-hydroxybenzoaldehyde transport in via proton symport  (periplasm) | H+ [periplasm] + 4-Hydroxybenzaldehyde [periplasm] -> H+ [cytosol] + 4-Hydroxybenzaldehyde [cytosol] | several | - | - | -
4 hydroxyphenylacetate transport in via proton symport periplasm | H+ [periplasm] + 4-Hydroxyphenylacetate [periplasm] -> H+ [cytosol] + 4-Hydroxyphenylacetate [cytosol] | several | - | WP_052888686.1 | -
N-Acetyl-D-glucosamine transport via PEP:Pyr PTS  (periplasm) | Phosphoenolpyruvate [cytosol] + N-Acetyl-D-glucosamine [periplasm] -> N-Acetyl-D-glucosamine 6-phosphate [cytosol] + Pyruvate [cytosol] | several | - | (WP_052889556.1 and WP_052890245.1) or (WP_052889252.1 and WP_052890245.1 and WP_081839207.1) | -
L-arabinose transport via proton symport (periplasm) | L-Arabinose [periplasm] + H+ [periplasm] <-> L-Arabinose [cytosol] + H+ [cytosol] | several | - | WP_081838605.1 | -
Arbutin transport via PEP:Pyr PTS (periplasm) | Phosphoenolpyruvate [cytosol] + Arbutin [periplasm] -> Arbutin 6-phosphate [cytosol] + Pyruvate [cytosol] | several | - | WP_052889252.1 and WP_052890245.1 and WP_081839020.1 | -
L-arginine transport via ABC system (periplasm) | ATP [cytosol] + H2O [cytosol] + L-Arginine [periplasm] -> ADP [cytosol] + L-Arginine [cytosol] + H+ [cytosol] + Phosphate [cytosol] | several | 3.6.3.21 | WP_052891584.1 and WP_081839121.1 | -
Arginine/agmatine antiport (periplasm) | Agmatine [cytosol] + L-Arginine [periplasm] <-> L-Arginine [cytosol] + Agmatine [periplasm] | several | - | - | -
L-asparagine reversible transport via proton symport (periplasm) | L-Asparagine [periplasm] + H+ [periplasm] <-> L-Asparagine [cytosol] + H+ [cytosol] | several | - | WP_052889549.1 or WP_052890769.1 | -
Benzaldehyde transport in via proton symport (periplasm) | H+ [periplasm] + Benzaldehyde [periplasm] -> H+ [cytosol] + Benzaldehyde [cytosol] | several | - | - | -
Cellobiose transport via PEPPyr PTS | Phosphoenolpyruvate [cytosol] + Cellobiose [extracellular space] -> Pyruvate [cytosol] + 6pgg c [cytosol] | several | - | WP_052889252.1 and WP_052890707.1 and WP_081838943.1 | -
L-cysteine uptake via ABC system (periplasm) | ATP [cytosol] + H2O [cytosol] + L-Cysteine [periplasm] -> ADP [cytosol] + L-Cysteine [cytosol] + H+ [cytosol] + Phosphate [cytosol] | several | 3.6.3.21 | WP_052891584.1 and WP_081839121.1 and WP_081839122.1 | -
D-alanine transport in via proton symport (periplasm) | D-Alanine [periplasm] + H+ [periplasm] -> D-Alanine [cytosol] + H+ [cytosol] | several | - | WP_052890791.1 | -
D-lactate transport via proton symport (periplasm) | H+ [periplasm] + D-Lactate [periplasm] <-> H+ [cytosol] + D-Lactate [cytosol] | several | - | WP_052890074.1 | -
Iron (III) transport via ABC system (GTP) (periplasm) | GTP [cytosol] + H2O [cytosol] + Fe3+ [periplasm] -> Fe3+ [cytosol] + GDP [cytosol] + H+ [cytosol] + Phosphate [cytosol] | several | - | - | -
Enterochelin transport (secretion) | Enterochelin [cytosol] + H+ [periplasm] -> H+ [cytosol] + Enterochelin [periplasm] | several | - | WP_052888235.1 or WP_081838949.1 | -
D-fructose transport via PEP:Pyr PTS (periplasm) | Phosphoenolpyruvate [cytosol] + D-Fructose [periplasm] -> D-Fructose 1-phosphate [cytosol] + Pyruvate [cytosol] | several | - | (WP_052888810.1 and WP_052890245.1 and WP_081838723.1) or (WP_052888810.1 and WP_052889252.1 and WP_052890245.1 and WP_081838723.1) | -
L-galactonate transport via proton symport (periplasm) | L-Galactonate [periplasm] + H+ [periplasm] -> L-Galactonate [cytosol] + H+ [cytosol] | several | - | WP_052888798.1 | -
D-galacturonate transport via proton symport, reversible (periplasm) | D-Galacturonate [periplasm] + H+ [periplasm] <-> D-Galacturonate [cytosol] + H+ [cytosol] | several | - | WP_052888350.1 | -
D-glucose transport via PEP:Pyr PTS (periplasm) | Phosphoenolpyruvate [cytosol] + D-Glucose [periplasm] -> D-Glucose 6-phosphate [cytosol] + Pyruvate [cytosol] | several | - | WP_052889556.1 and WP_052890245.1 | -
D-glucuronate transport via proton symport, reversible (periplasm) | D-Glucuronate [periplasm] + H+ [periplasm] <-> D-Glucuronate [cytosol] + H+ [cytosol] | several | - | WP_052888350.1 | -
Glycolate transport via proton symport, reversible (periplasm) | Glycolate [periplasm] + H+ [periplasm] <-> Glycolate [cytosol] + H+ [cytosol] | several | - | WP_052890074.1 | -
Glycerol transport via channel (periplasm) | Glycerol [cytosol] <-> Glycerol [periplasm] | several | - | WP_052889561.1 (can also be spontaneous) | -
H2O transport via diffusion (periplasm) | H2O [periplasm] <-> H2O [cytosol] | several | - | WP_081838775.1 (can also be spontaneous) | -
Hexanoate transport via proton symport, reversible (periplasm) | H+ [periplasm] + Hexanoate (n-C6:0) [periplasm] <-> H+ [cytosol] + Hexanoate (n-C6:0) [cytosol] | several | - | - | -
L-isoleucine transport via ABC system (periplasm) | ATP [cytosol] + H2O [cytosol] + L-Isoleucine [periplasm] -> ADP [cytosol] + H+ [cytosol] + L-Isoleucine [cytosol] + Phosphate [cytosol] | several | - | (WP_052888935.1 and WP_052890033.1 and WP_052890034.1 and WP_052890277.1 and WP_081839177.1) or (WP_052888937.1 and WP_052890035.1 and WP_052890254.1 and WP_081839188.1 and WP_081839189.1) | -
L-leucine transport via ABC system (periplasm) | ATP [cytosol] + H2O [cytosol] + L-Leucine [periplasm] -> ADP [cytosol] + H+ [cytosol] + L-Leucine [cytosol] + Phosphate [cytosol] | several | - | (WP_052888742.1 and WP_052890035.1 and WP_052890393.1 and WP_081839177.1) or (WP_052888935.1 and WP_052890033.1 and WP_052890034.1 and WP_052890277.1 and WP_081839177.1) or (WP_052888937.1 and WP_052890035.1 and WP_052890254.1 and WP_081839188.1 and WP_081839189.1) | -
L-leucine reversible transport via proton symport (periplasm) | H+ [periplasm] + L-Leucine [periplasm] <-> H+ [cytosol] + L-Leucine [cytosol] | several | - | - | -
L-lactate reversible transport via proton symport (periplasm) | H+ [periplasm] + L-Lactate [periplasm] <-> H+ [cytosol] + L-Lactate [cytosol] | several | - | WP_052890074.1 | -
L-lysine transport via ABC system (periplasm) | ATP [cytosol] + H2O [cytosol] + L-Lysine [periplasm] -> ADP [cytosol] + H+ [cytosol] + L-Lysine [cytosol] + Phosphate [cytosol] | several | 3.6.3.21 | WP_052891584.1 and WP_081839121.1 | -
Manganese (Mn+2) transport in via proton symport (periplasm) | H+ [periplasm] + Mn2+ [periplasm] -> H+ [cytosol] + Mn2+ [cytosol] | several | - | WP_081838629.1 | -
Phosphatidate transport via ABC system (n-C12:0, periplasm) | ATP [cytosol] + H2O [cytosol] + 1,2-didodecanoyl-sn-glycerol 3-phosphate [cytosol] -> ADP [cytosol] + H+ [cytosol] + Phosphate [cytosol] + 1,2-didodecanoyl-sn-glycerol 3-phosphate [periplasm] | several | - | WP_052889800.1 or WP_052889801.1 | -
Phosphatidate transport via ABC system (n-C14:1, periplasm) | ATP [cytosol] + H2O [cytosol] + 1,2-ditetradec-7-enoyl-sn-glycerol 3-phosphate [cytosol] -> ADP [cytosol] + H+ [cytosol] + Phosphate [cytosol] + 1,2-ditetradec-7-enoyl-sn-glycerol 3-phosphate [periplasm] | several | - | WP_052889800.1 or WP_052889801.1 | -
Phosphatidate transport via ABC system (n-C18:1, periplasm) | ATP [cytosol] + H2O [cytosol] + 1,2-dioctadec-11-enoyl-sn-glycerol 3-phosphate [cytosol] -> ADP [cytosol] + H+ [cytosol] + Phosphate [cytosol] + 1,2-dioctadec-11-enoyl-sn-glycerol 3-phosphate [periplasm] | several | - | WP_052889800.1 or WP_052889801.1 | -
Phosphatidylethanolamine transport via ABC system (n-C14:0, periplasm) | ATP [cytosol] + H2O [cytosol] + Phosphatidylethanolamine (ditetradecanoyl, n-C14:0) [cytosol] -> ADP [cytosol] + H+ [cytosol] + Phosphate [cytosol] + Phosphatidylethanolamine (ditetradecanoyl, n-C14:0) [periplasm] | several | - | WP_052889800.1 or WP_052889801.1 | -
Phosphatidylethanolamine transport via ABC system (n-C14:1, periplasm) | ATP [cytosol] + H2O [cytosol] + Phosphatidylethanolamine (ditetradec-7-enoyl, n-C14:1) [cytosol] -> ADP [cytosol] + H+ [cytosol] + Phosphate [cytosol] + Phosphatidylethanolamine (ditetradec-7-enoyl, n-C14:1) [periplasm] | several | - | WP_052889800.1 or WP_052889801.1 | -
Phosphatidylethanolamine transport via ABC system (n-C16:0, periplasm) | ATP [cytosol] + H2O [cytosol] + Phosphatidylethanolamine (dihexadecanoyl, n-C16:0) [cytosol] -> ADP [cytosol] + H+ [cytosol] + Phosphate [cytosol] + Phosphatidylethanolamine (dihexadecanoyl, n-C16:0) [periplasm] | several | - | WP_052889800.1 or WP_052889801.1 or WP_081838524.1 | -
Phosphatidylethanolamine transport via ABC system (n-C16:1, periplasm) | ATP [cytosol] + H2O [cytosol] + Phosphatidylethanolamine (dihexadec-9enoyl, n-C16:1) [cytosol] -> ADP [cytosol] + H+ [cytosol] + Phosphate [cytosol] + Phosphatidylethanolamine (dihexadec-9enoyl, n-C16:1) [periplasm] | several | - | WP_052889800.1 or WP_052889801.1 or WP_081838524.1 | -
Phosphatidylethanolamine transport via ABC system (n-C18:0, periplasm) | ATP [cytosol] + H2O [cytosol] + Phosphatidylethanolamine (dioctadecanoyl, n-C18:0) [cytosol] -> ADP [cytosol] + H+ [cytosol] + Phosphate [cytosol] + Phosphatidylethanolamine (dioctadecanoyl, n-C18:0) [periplasm] | several | - | WP_052889800.1 or WP_052889801.1 or WP_081838524.1 | -
Phosphatidylethanolamine transport via ABC system (n-C18:1, periplasm) | ATP [cytosol] + H2O [cytosol] + Phosphatidylethanolamine (dioctadec-11-enoyl, n-C18:1) [cytosol] -> ADP [cytosol] + H+ [cytosol] + Phosphate [cytosol] + Phosphatidylethanolamine (dioctadec-11-enoyl, n-C18:1) [periplasm] | several | - | WP_052889800.1 or WP_052889801.1 or WP_081838524.1 | -
Phosphatidylglycerol transport via ABC system (n-C12:0, periplasm) | ATP [cytosol] + H2O [cytosol] + Phosphatidylglycerol (didodecanoyl, n-C12:0) [cytosol] -> ADP [cytosol] + H+ [cytosol] + Phosphate [cytosol] + Phosphatidylglycerol (didodecanoyl, n-C12:0) [periplasm] | several | - | WP_052889800.1 or WP_052889801.1 | -
Phosphatidylglycerol transport via ABC system (n-C14:0, periplasm) | ATP [cytosol] + H2O [cytosol] + Phosphatidylglycerol (ditetradecanoyl, n-C14:0) [cytosol] -> ADP [cytosol] + H+ [cytosol] + Phosphate [cytosol] + Phosphatidylglycerol (ditetradecanoyl, n-C14:0) [periplasm] | several | - | WP_052889800.1 or WP_052889801.1 | -
Phosphatidylglycerol transport via ABC system (n-C14:1, periplasm) | ATP [cytosol] + H2O [cytosol] + Phosphatidylglycerol (ditetradec-7-enoyl, n-C14:1) [cytosol] -> ADP [cytosol] + H+ [cytosol] + Phosphate [cytosol] + Phosphatidylglycerol (ditetradec-7-enoyl, n-C14:1) [periplasm] | several | - | WP_052889800.1 or WP_052889801.1 | -
Phosphatidylglycerol transport via ABC system (n-C16:0, periplasm) | ATP [cytosol] + H2O [cytosol] + Phosphatidylglycerol (dihexadecanoyl, n-C16:0) [cytosol] -> ADP [cytosol] + H+ [cytosol] + Phosphate [cytosol] + Phosphatidylglycerol (dihexadecanoyl, n-C16:0) [periplasm] | several | - | WP_052889800.1 or WP_052889801.1 | -
Phosphatidylglycerol transport via ABC system (n-C16:1, periplasm) | ATP [cytosol] + H2O [cytosol] + Phosphatidylglycerol (dihexadec-9-enoyl, n-C16:1) [cytosol] -> ADP [cytosol] + H+ [cytosol] + Phosphate [cytosol] + Phosphatidylglycerol (dihexadec-9-enoyl, n-C16:1) [periplasm] | several | - | WP_052889800.1 or WP_052889801.1 | -
Phosphatidylglycerol transport via ABC system (n-C18:0, periplasm) | ATP [cytosol] + H2O [cytosol] + Phosphatidylglycerol (dioctadecanoyl, n-C18:0) [cytosol] -> ADP [cytosol] + H+ [cytosol] + Phosphate [cytosol] + Phosphatidylglycerol (dioctadecanoyl, n-C18:0) [periplasm] | several | - | WP_052889800.1 or WP_052889801.1 | -
Phosphatidylglycerol transport via ABC system (n-C18:1, periplasm) | ATP [cytosol] + H2O [cytosol] + Phosphatidylglycerol (dioctadec-11-enoyl, n-C18:1) [cytosol] -> ADP [cytosol] + H+ [cytosol] + Phosphate [cytosol] + Phosphatidylglycerol (dioctadec-11-enoyl, n-C18:1) [periplasm] | several | - | WP_052889800.1 or WP_052889801.1 | -
Phosphatidylglycerophosphate transport via ABC system (n-C12:0, periplasm) | ATP [cytosol] + H2O [cytosol] + Phosphatidylglycerophosphate (didodecanoyl, n-C12:0) [cytosol] -> ADP [cytosol] + H+ [cytosol] + Phosphate [cytosol] + Phosphatidylglycerophosphate (didodecanoyl, n-C12:0) [periplasm] | several | - | WP_052889800.1 or WP_052889801.1 or WP_081838524.1 | -
Phosphatidylglycerophosphate transport via ABC system (n-C14:0, periplasm) | ATP [cytosol] + H2O [cytosol] + Phosphatidylglycerophosphate (ditetradecanoyl, n-C14:0) [cytosol] -> ADP [cytosol] + H+ [cytosol] + Phosphate [cytosol] + Phosphatidylglycerophosphate (ditetradecanoyl, n-C14:0) [periplasm] | several | - | WP_052889800.1 or WP_052889801.1 | -
Phosphatidylglycerophosphate transport via ABC system (n-C14:1, periplasm) | ATP [cytosol] + H2O [cytosol] + Phosphatidylglycerophosphate (ditetradec-7-enoyl, n-C14:1) [cytosol] -> ADP [cytosol] + H+ [cytosol] + Phosphate [cytosol] + Phosphatidylglycerophosphate (ditetradec-7-enoyl, n-C14:1) [periplasm] | several | - | WP_052889800.1 or WP_052889801.1 | -
Phosphatidylglycerophosphate transport via ABC system (n-C16:0, periplasm) | ATP [cytosol] + H2O [cytosol] + Phosphatidylglycerophosphate (dihexadecanoyl, n-C16:0) [cytosol] -> ADP [cytosol] + H+ [cytosol] + Phosphate [cytosol] + Phosphatidylglycerophosphate (dihexadecanoyl, n-C16:0) [periplasm] | several | - | WP_052889800.1 or WP_052889801.1 or WP_081838524.1 | -
Phosphatidylglycerophosphate transport via ABC system (n-C16:1, periplasm) | ATP [cytosol] + H2O [cytosol] + Phosphatidylglycerophosphate (dihexadec-9-enoyl, n-C16:1) [cytosol] -> ADP [cytosol] + H+ [cytosol] + Phosphate [cytosol] + Phosphatidylglycerophosphate (dihexadec-9-enoyl, n-C16:1) [periplasm] | several | - | WP_052889800.1 or WP_052889801.1 or WP_081838524.1 | -
Phosphatidylglycerophosphate transport via ABC system (n-C18:0, periplasm) | ATP [cytosol] + H2O [cytosol] + Phosphatidylglycerophosphate (dioctadecanoyl, n-C18:0) [cytosol] -> ADP [cytosol] + H+ [cytosol] + Phosphate [cytosol] + Phosphatidylglycerophosphate (dioctadecanoyl, n-C18:0) [periplasm] | several | - | WP_052889800.1 or WP_052889801.1 or WP_081838524.1 | -
Phosphatidylglycerophosphate transport via ABC system (n-C18:1, periplasm) | ATP [cytosol] + H2O [cytosol] + Phosphatidylglycerophosphate (dioctadec-11-enoyl, n-C18:1) [cytosol] -> ADP [cytosol] + H+ [cytosol] + Phosphate [cytosol] + Phosphatidylglycerophosphate (dioctadec-11-enoyl, n-C18:1) [periplasm] | several | - | WP_052889800.1 or WP_052889801.1 or WP_081838524.1 | -
Inorganic diphosphatase (one proton translocation) (periplasm) | H2O [cytosol] + Diphosphate [cytosol] -> 2 Phosphate [cytosol] + H+ [periplasm] | several | 3.6.1.1 | WP_052889751.1 | -
Putrescine transport in via proton symport | H+ [periplasm] + Putrescine [periplasm] -> H+ [cytosol] + Putrescine [cytosol] | several | - | WP_081838469.1 | -
Pyruvate transport via sodium symport | Sodium [periplasm] + Pyruvate [periplasm] -> Sodium [cytosol] + Pyruvate [cytosol] | several | - | - | -
D-ribose transport via ABC system (periplasm) | ATP [cytosol] + H2O [cytosol] + D-Ribose [periplasm] -> ADP [cytosol] + H+ [cytosol] + Phosphate [cytosol] + D-Ribose [cytosol] | several | 3.6.3.17 | WP_052887387.1 | -
Shikimate transport in via proton symport (periplasm) | H+ [periplasm] + Shikimate [periplasm] -> H+ [cytosol] + Shikimate [cytosol] | several | - | WP_052890288.1 | -
D-tartrate transport via proton symport (3 H) (periplasm) | 3 H+ [periplasm] + D-tartrate [periplasm] -> 3 H+ [cytosol] + D-tartrate [cytosol] | several | - | - | -
L-threonine transport via ABC system (periplasm) | ATP [cytosol] + H2O [cytosol] + L-Threonine [periplasm] -> ADP [cytosol] + H+ [cytosol] + Phosphate [cytosol] + L-Threonine [cytosol] | several | - | WP_052888937.1 and WP_052890035.1 and WP_052890254.1 and WP_081839188.1 and WP_081839189.1 | -
L-tyrosine reversible transport via proton symport (periplasm) | H+ [periplasm] + L-Tyrosine [periplasm] <-> H+ [cytosol] + L-Tyrosine [cytosol] | several | - | WP_052889904.1 | -
Uracil transport in via proton symport (periplasm) | H+ [periplasm] + Uracil [periplasm] -> H+ [cytosol] + Uracil [cytosol] | several | - | WP_081838688.1 | -
Urea transport via facilitate diffusion (periplasm) | Urea [periplasm] <-> Urea [cytosol] | several | - | WP_052889561.1 | -
L-valine transport via ABC system (periplasm) | ATP [cytosol] + H2O [cytosol] + L-Valine [periplasm] -> ADP [cytosol] + H+ [cytosol] + Phosphate [cytosol] + L-Valine [cytosol] | several | - | (WP_052888935.1 and WP_052890033.1 and WP_052890034.1 and WP_052890277.1 and WP_081839177.1) or (WP_052888937.1 and WP_052890035.1 and WP_052890254.1 and WP_081839188.1 and WP_081839189.1) | -
L-valine reversible transport via proton symport (periplasm) | H+ [periplasm] + L-Valine [periplasm] <-> H+ [cytosol] + L-Valine [cytosol] | several | - | - | -
4-aminobutyrate transport in via proton symport (periplasm) | 4-Aminobutanoate [periplasm] + H+ [periplasm] -> 4-Aminobutanoate [cytosol] + H+ [cytosol] | several | - | WP_052891299.1 | -
4-aminobutyrate/glutamate antiport (periplasm) | 4-Aminobutanoate [cytosol] + L-Glutamate [periplasm] <-> L-Glutamate [cytosol] + 4-Aminobutanoate [periplasm] | several | - | WP_052888950.1 | -
D-arabinose transport via proton symport (periplasm) | H+ [periplasm] + D Arabinose [periplasm] -> H+ [cytosol] + D Arabinose [cytosol] | several | - | WP_081838605.1 | -
D-arabinose transport via proton antiport (periplasm) | H+ [periplasm] + D Arabinose [cytosol] -> H+ [cytosol] + D Arabinose [periplasm] | several | - | WP_052887386.1 | -

Genes: WP_052888996.1, WP_052888686.1, WP_052891299.1, WP_052889556.1, WP_052890245.1, WP_052889252.1, WP_081839207.1, WP_081838605.1, WP_081839020.1, WP_052891584.1, WP_081839121.1, WP_052889549.1, WP_052890769.1, WP_052890707.1, WP_081838943.1, WP_081839122.1, WP_052890791.1, WP_052887386.1, WP_052890074.1, WP_052888235.1, WP_081838949.1, WP_052888810.1, WP_081838723.1, WP_052888798.1, WP_052888350.1, WP_052888950.1, WP_052889561.1, WP_081838775.1, WP_052888935.1, WP_052890033.1, WP_052890034.1, WP_052890277.1, WP_081839177.1, WP_052888937.1, WP_052890035.1, WP_052890254.1, WP_081839188.1, WP_081839189.1, WP_052888742.1, WP_052890393.1, WP_081838629.1, WP_052889800.1, WP_052889801.1, WP_081838524.1, WP_052889751.1, WP_081838469.1, WP_052887387.1, WP_052890288.1, WP_052889904.1, WP_081838688.1

Subsystem: Transport, Inner Membrane